# Biotin metabolism - Deinococcus peraridilitoris
KEGG pathway dpd00780
Organism: Deinococcus peraridilitoris (Prokaryotes > Bacteria > Deinococcota > Deinococcus)
Genes are placed on KEGG's reference pathway by orthology. The organism may not use every step.
Only part of this genome's gene assignments is listed here.
Class: Metabolism > Metabolism of cofactors and vitamins

## Pimeloyl-ACP biosynthesis, BioC-BioH pathway, malonyl-ACP => pimeloyl-ACP (module M00572, partly present)
1) Malonyl-[acyl-carrier protein] => Malonyl-[acp] methyl ester. Reaction R09543.
2) Malonyl-[acp] methyl ester => 3-Ketoglutaryl-[acp] methyl ester. Malonyl-[acp] methyl ester + Malonyl-[acyl-carrier protein] <=> 3-Ketoglutaryl-[acp] methyl ester + CO2 + Acyl-carrier protein (R10115, EC 2.3.1.179). Catalysed by 3-oxoacyl-[acyl-carrier-protein] synthase II: Deipe_1099.
3) 3-Ketoglutaryl-[acp] methyl ester => 3-Hydroxyglutaryl-[acp] methyl ester. 3-Ketoglutaryl-[acp] methyl ester + NADPH + H+ <=> 3-Hydroxyglutaryl-[acp] methyl ester + NADP+ (R10116, EC 1.1.1.100). Catalysed by 3-oxoacyl-[acyl-carrier protein] reductase: Deipe_3226.
4) 3-Hydroxyglutaryl-[acp] methyl ester => Enoylglutaryl-[acp] methyl ester. 3-Hydroxyglutaryl-[acp] methyl ester <=> Enoylglutaryl-[acp] methyl ester + H2O (R10117, EC 4.2.1.59). Catalysed by 3-hydroxyacyl-[acyl-carrier-protein] dehydratase: Deipe_1763.
5) Enoylglutaryl-[acp] methyl ester => Glutaryl-[acp] methyl ester. Reaction R10118.
6) Glutaryl-[acp] methyl ester => 3-Ketopimeloyl-[acp] methyl ester. Glutaryl-[acp] methyl ester + Malonyl-[acyl-carrier protein] <=> 3-Ketopimeloyl-[acp] methyl ester + CO2 + Acyl-carrier protein (R10119, EC 2.3.1.179). Catalysed by 3-oxoacyl-[acyl-carrier-protein] synthase II: Deipe_1099.
7) 3-Ketopimeloyl-[acp] methyl ester => 3-Hydroxypimeloyl-[acp] methyl ester. 3-Ketopimeloyl-[acp] methyl ester + NADPH + H+ <=> 3-Hydroxypimeloyl-[acp] methyl ester + NADP+ (R10120, EC 1.1.1.100). Catalysed by 3-oxoacyl-[acyl-carrier protein] reductase: Deipe_3226.
8) 3-Hydroxypimeloyl-[acp] methyl ester => Enoylpimeloyl-[acp] methyl ester. 3-Hydroxypimeloyl-[acp] methyl ester <=> Enoylpimeloyl-[acp] methyl ester + H2O (R10121, EC 4.2.1.59). Catalysed by 3-hydroxyacyl-[acyl-carrier-protein] dehydratase: Deipe_1763.
9) Enoylpimeloyl-[acp] methyl ester => Pimeloyl-[acyl-carrier protein] methyl ester. Reaction R10122.
10) Pimeloyl-[acyl-carrier protein] methyl ester => Pimeloyl-[acyl-carrier protein]. Reaction R09725.
